Regulatory network of nutrient accumulation

Organism: Citrullus lanatus
Source: Plant Reactome R-CLA-9626305

Inferred computationally, by protein orthology, from the curated rice pathway; names of forms and residue numbers follow that pathway's proteins.

Part of: Seed development
Child pathways:
- Starch biosynthesis

Steps (the source gives no order; links and order are inferred where one step's product is used by another):

1. Synthesis of highly branched alpha-glucan
Reaction: a 1,4-alpha-D-glucan → a 1,4-alpha-D-glucan
Compartment: plastid stroma
Catalyst: Cla017715, 1,4-alpha-glucan branching enzyme activity (EC 2.4.1.18)
Where:
  a 1,4-alpha-D-glucan = (1->4)-alpha-D-glucan
Followed by: step 4, step 2

2. Synthesis of amylose
Reaction: ADP-alpha-D-glucose + a 1,4-alpha-D-glucan → ADP + amylose
Compartment: plastid stroma
Catalyst: Cla004989, alpha-1,4-glucan glucosyltransferase (NDP-glucose donor) activity (EC 2.4.1.242)
Where:
  ADP-alpha-D-glucose = ADP alpha-D-glucoside
Followed by: step 3

3. Conversion of amylose to amylopectin
Reaction: amylose → amylopectin
Compartment: plastid stroma

4. Synthesis of amylopectin
Reaction: a 1,4-alpha-D-glucan → amylopectin
Compartment: plastid stroma
Catalyst: Cla018891, isoamylase activity (EC 3.2.1.68)

5. Conversion of Rab5a:GDP into Rab5a:GTP
Reaction: Rab5a:GDP [Golgi-associated vesicle] + GTP [cytosol] → Rab5a:GTP [Golgi-associated vesicle] + GDP [cytosol]
Positive regulators: GPA3-VPS9a complex [trans-Golgi network membrane]
Where:
  Rab5a:GDP = complex of Cla009191, GDP
  Rab5a:GTP = complex of Cla009191, GTP
  GPA3-VPS9a complex = complex of Ghost homologue of GPA3, Cla000992
Followed by: step 6

6. Physical interaction of GPA3 with Rab5a via VPS9a
Reaction: GPA3-VPS9a complex [trans-Golgi network membrane] + Rab5a:GTP [Golgi-associated vesicle] → GPA3-VPS9a-Rab5a:GTP [Golgi-associated vesicle]
Where:
  GPA3-VPS9a-Rab5a:GTP = complex of GPA3-VPS9a complex, Rab5a:GTP

Participating genes (sub-pathways included) (13): Cla000992, Cla003938, Cla004989, Cla009191, Cla009383, Cla009751, Cla015710, Cla016995, Cla017715, Cla018891, Cla019379, Cla020783, Cla021651